Cell cycle organisation > DNA replication > maturation > ribonuclease H2 complex > subunit C
Anthoceros agrestis, MapMan bin assignment (PLAZA 5.0)

Identifier: 13.2.4.1.3
Parent bin: Cell cycle organisation > DNA replication > maturation > ribonuclease H2 complex

Genes assigned to this bin (1):
- AagrBONN_evm.TU.Sc2ySwM_344.3424
